Guanine degradation in Salinimonas marina

Class: Purine metabolism. Proteins placed by automatic annotation (unreviewed entries).

Sub-pathway: xanthine from guanine
Step 1 of 1: guanine deaminase (EC 3.5.4.3). Genes: guaD (IT774_10150, A0A7S9DVC7)
  guanine + H2O + H(+) = xanthine + NH4(+) [RHEA:14665]
